One subsystem of EMBL GEMs Parapedobacter composti DSM 22900, a genome-scale metabolic model of Parapedobacter composti DSM 22900: 3 reactions and 4 genes.
The model file names no subsystems; reactions are grouped by the subsystem or pathway that their identifiers have in BiGG, VMH, KEGG or MetaCyc, so a group may be only a fragment of its pathway.

reaction | equation | compartment | EC | gene rule | PMID
Beta-glucosidase | H2O + Cellobiose -> 2 D-Glucose | cytosol | 3.2.1.74 | WP_090973841.1 | -
Alpha glucosidase | H2O + Maltose -> 2 D-Glucose | cytosol | 3.2.1.20 | WP_090973629.1 or WP_090973720.1 | -
Maltose phosphorylase | Maltose + Phosphate -> D-Glucose + Beta D Glucose 1 phosphate | cytosol | 2.4.1.8 | WP_079714893.1 | -

Genes: WP_090973841.1, WP_090973629.1, WP_090973720.1, WP_079714893.1

Subsystem: Starch and sucrose metabolism